A KEGG organism pathway
Organism: Leguminivora glycinivorella (soybean pod borer) (Eukaryotes > Animals > Insects > Lepidoptera)
The steps and any description are KEGG's general ones. This genome's genes are matched to them by orthology.

Reactions
Morphine (BAN) => Morphine-3-glucuronide. Morphine + UDP-glucuronate <=> Morphine-3-glucuronide + UDP (R08262, EC 2.4.1.17). Catalysed by glucuronosyltransferase: 125225916, 125227612, 125227742, 125228846, 125230002, 125230261, 125230367, 125230437, 125230644, UGT46A2 (125231511), 125231777, 125231781, 125231959, 125233103, 125233464, 125233546, UGT44A1 (125235337), 125235392, 125235577, 125238939, 125238979, 125239780, 125239911, 125240528, 125240633, 125242064.
Morphine (BAN) => Morphine-6-glucuronide. Morphine + UDP-glucuronate <=> Morphine-6-glucuronide + UDP (R08263, EC 2.4.1.17). Catalysed by glucuronosyltransferase: 125225916, 125227612, 125227742, 125228846, 125230002, 125230261, 125230367, 125230437, 125230644, UGT46A2, 125231777, 125231781, 125231959, 125233103, 125233464, 125233546, UGT44A1, 125235392, 125235577, 125238939, 125238979, 125239780, 125239911, 125240528, 125240633, 125242064.
Codeine (USP) => Codeine-6-glucuronide. UDP-glucuronate + Codeine <=> UDP + Codeine-6-glucuronide (R08261, EC 2.4.1.17). Catalysed by glucuronosyltransferase: 125225916, 125227612, 125227742, 125228846, 125230002, 125230261, 125230367, 125230437, 125230644, UGT46A2, 125231777, 125231781, 125231959, 125233103, 125233464, 125233546, UGT44A1, 125235392, 125235577, 125238939, 125238979, 125239780, 125239911, 125240528, 125240633, 125242064.
Aldophosphamide => 4-Glutathionyl cyclophosphamide. Aldophosphamide + Glutathione <=> 4-Glutathionyl cyclophosphamide + H2O (R08280, EC 2.5.1.18). Catalysed by glutathione S-transferase: 125226518, GSTt1 (125230576), 125230820, GSTo1 (125231672), GSTo2 (125231752), GSTe6 (125233876), 125234590, 125234777, 125234965, 125236621, GSTd1 (125237328), 125237673, 125238244, GSTo3 (125239902), gfzf (125240567); prostaglandin-H2 D-isomerase / glutathione transferase: 125230923, 125231201, 125236881.
Aldophosphamide => Alcophosphamide. Aldophosphamide + NADH + H+ <=> Alcophosphamide + NAD+ (R08281, EC 1.1.1.1). Catalysed by S-(hydroxymethyl)glutathione dehydrogenase / alcohol dehydrogenase: Fdh (125231699).
2-Phenyl-1,3-propanediol monocarbamate => 3-Carbamoyl-2-phenylpropionaldehyde. 2-Phenyl-1,3-propanediol monocarbamate + NAD+ <=> 3-Carbamoyl-2-phenylpropionaldehyde + NADH + H+ (R08306, EC 1.1.1.1). Catalysed by S-(hydroxymethyl)glutathione dehydrogenase / alcohol dehydrogenase: Fdh.
4-Hydroxy-5-phenyltetrahydro-1,3-oxazin-2-one => 5-Phenyl-1,3-oxazinane-2,4-dione. 4-Hydroxy-5-phenyltetrahydro-1,3-oxazin-2-one + NAD+ <=> 5-Phenyl-1,3-oxazinane-2,4-dione + NADH + H+ (R08310, EC 1.1.1.1). Catalysed by S-(hydroxymethyl)glutathione dehydrogenase / alcohol dehydrogenase: Fdh.
Didemethylcitalopram => Citalopram aldehyde. Didemethylcitalopram + H2O + Oxygen <=> Citalopram aldehyde + Ammonia + Hydrogen peroxide (R08348, EC 1.4.3.4). Catalysed by monoamine oxidase: shps (125225797).
Demethylcitalopram => Citalopram aldehyde. Demethylcitalopram + Oxygen + H2O <=> Citalopram aldehyde + Methylamine + Hydrogen peroxide (R08347, EC 1.4.3.4). Catalysed by monoamine oxidase: shps.
Citalopram (USP/INN) => Citalopram aldehyde. Citalopram + Oxygen + H2O <=> Citalopram aldehyde + Dimethylamine + Hydrogen peroxide (R08346, EC 1.4.3.4). Catalysed by monoamine oxidase: shps.

The pathway described above: Drug metabolism - cytochrome P450 - Leguminivora glycinivorella (soybean pod borer)
KEGG pathway lgly00982
Class: Metabolism > Xenobiotics biodegradation and metabolism
